External stimuli response > pathogen > effector-triggered immunity (ETI) network > TNL-mediated effector-triggered immunity
Coffea canephora, MapMan bin assignment (PLAZA 5.0)

Identifier: 26.9.2.1
Parent bin: External stimuli response > pathogen > effector-triggered immunity (ETI) network
Child terms with annotated genes: External stimuli response > pathogen > effector-triggered immunity (ETI) network > TNL-mediated effector-triggered immunity > effector receptor (NLR) (7); External stimuli response > pathogen > effector-triggered immunity (ETI) network > TNL-mediated effector-triggered immunity > regulatory protein (ADR) (1); External stimuli response > pathogen > effector-triggered immunity (ETI) network > TNL-mediated effector-triggered immunity > regulatory protein (NRG) (1)

External stimuli response > pathogen > effector-triggered immunity (ETI) network > TNL-mediated effector-triggered immunity > effector receptor (NLR) (7):
- Cc11_g13880
- Cc11_g13860
- Cc11_g00700
- Cc11_g13870
- Cc00_g19200
- Cc08_g06850
- Cc00_g00850

External stimuli response > pathogen > effector-triggered immunity (ETI) network > TNL-mediated effector-triggered immunity > regulatory protein (ADR) (1):
- Cc10_g03810

External stimuli response > pathogen > effector-triggered immunity (ETI) network > TNL-mediated effector-triggered immunity > regulatory protein (NRG) (1):
- Cc07_g05700
